One subsystem of AGORA2 Lactobacillus reuteri ATCC 53608, a genome-scale metabolic model of Lactobacillus reuteri ATCC 53608, version 2.01: 37 reactions and 29 genes.
Reactions are grouped by the subsystem they have in other AGORA2 strains.

1. Cobinamide adenyltransferase, EC 2.5.1.17
   ATP + Cobinamide + proton <-> Adenosyl cobinamide + triphosphate(5-)  (cytoplasm)

2. adenosylcobinamide amidohydrolase, EC 3.5.1.90
   adenosyl-cobyric acid + 1-Aminopropan-2-ol <-> Adenosyl cobinamide + Water  (cytoplasm)
   Genes: WP_003675487.1

3. Adenosyl cobinamide kinase, EC 2.7.1.156
   Adenosyl cobinamide + ATP -> Adenosyl cobinamide phosphate + ADP + proton  (cytoplasm)
   Genes: LRATCC53608_RS01620 or LRATCC53608_RS07285

4. Adenosyl cobinamide phosphate guanyltransferase, EC 2.7.1.156
   Adenosyl cobinamide phosphate + GTP + proton -> Adenosine-GDP-cobinamide + Diphosphate  (cytoplasm)
   Genes: 927703.3.823_35.peg

5. Adenosylcobalamin 5-phosphate synthase, EC 3.1.3.73
   Adenosine-GDP-cobinamide + N1-(alpha-D-ribosyl)-5,6-dimethylbenzimidazole -> Adenosylcobalamin + GMP + proton  (cytoplasm)
   Genes: 927703.3.822_37.peg

6. Adenosyl cobinamide kinase (GTP), EC 2.7.1.156
   Adenosyl cobinamide + GTP -> Adenosyl cobinamide phosphate + GDP + proton  (cytoplasm)
   Genes: LRATCC53608_RS01620 or LRATCC53608_RS07285

7. NADH cobIIalamin oxidoreductase, EC 1.16.1.4
   2 Cob(I)alamin + proton + Nicotinamide adenine dinucleotide <-> 2 Cob(II)alamin + Nicotinamide adenine dinucleotide - reduced  (cytoplasm)

8. precorrin-3B C17-methyltransferase, EC 2.1.1.131
   S-Adenosyl-L-methionine + cobalt-precorrin 3 -> S-Adenosyl-L-homocysteine + cobalt-precorrin 4  (cytoplasm)
   Genes: 927703.3.838_9.peg or 927703.3.839_9.peg

9. S adenosyl L methionine precorrin 1 C methyltransferase
   S-Adenosyl-L-methionine + Precorrin 1 <-> S-Adenosyl-L-homocysteine + dihydrosirohydrochlorin  (cytoplasm)
   Genes: LRATCC53608_RS01555

10. S adenosyl L methionine uroporphyrinogen III C methyltransferase
   S-Adenosyl-L-methionine + Uroporphyrinogen III <-> S-Adenosyl-L-homocysteine + proton + Precorrin 1  (cytoplasm)
   Genes: LRATCC53608_RS01555

11. precorrin-2 C20-methyltransferase, EC 2.1.1.130
   S-Adenosyl-L-methionine + dihydrosirohydrochlorin -> S-Adenosyl-L-homocysteine + proton + Precorrin 3 A  (cytoplasm)
   Genes: 927703.3.834.peg

12. sirohydrochlorin dehydrogenase (NAD), EC 1.3.1.76, 2.1.1.107
   dihydrosirohydrochlorin + Nicotinamide adenine dinucleotide -> proton + Nicotinamide adenine dinucleotide - reduced + sirohydrochlorin  (cytoplasm)
   Genes: 927703.3.828_1.peg or 927703.3.836_2.peg

13. sirohydrochlorin cobaltochelatase, irreversible, EC 4.99.1.3
   Co2+ + sirohydrochlorin -> cobalt-precorrin 2 + proton  (cytoplasm)
   Genes: 927703.3.835_3.peg

14. sirohydrochlorin ferrochelatase, EC 2.1.1.107, 1.3.1.76, 4.99.1.4
   Fe2+ + sirohydrochlorin -> 3 proton + Siroheme  (cytoplasm)
   Genes: LRATCC53608_RS01560

15. precorrin-4 C11-methyltransferase, EC 2.1.1.133
   S-Adenosyl-L-methionine + cobalt-precorrin 4 -> S-Adenosyl-L-homocysteine + cobalt-precorrin 5 + proton  (cytoplasm)

16. precorrin-5 C1-methyltransferase, EC 2.1.1.-
   S-Adenosyl-L-methionine + cobalt-precorrin 5 + Water -> Acetaldehyde + S-Adenosyl-L-homocysteine + cobalt-precorrin 6 + proton  (cytoplasm)

17. precorrin-6A reductase, EC 1.3.1.54
   cobalt-precorrin 6 + proton + Nicotinamide adenine dinucleotide phosphate - reduced -> cobalt-dihydro-precorrin 6 + Nicotinamide adenine dinucleotide phosphate  (cytoplasm)
   Genes: 927703.3.837_15.peg

18. precorrin-6Y C5,15-methyltransferase (decarboxylating), EC 2.1.1.132
   2 S-Adenosyl-L-methionine + cobalt-dihydro-precorrin 6 -> 2 S-Adenosyl-L-homocysteine + Carbon dioxide + cobalt-precorrin 8 + proton  (cytoplasm)
   Genes: 927703.3.842_21.peg

19. precorrin-8X methylmutase, EC 5.4.1.2
   cobalt-precorrin 8 <-> Cobyrinate  (cytoplasm)
   Genes: 927703.3.844_24.peg

20. Cob(II)yrinate a,c-diamide synthase (glutamine-hydrolysing), EC 6.3.1.-
   2 ATP + Cobyrinate + 2 L-glutamine + Water -> 2 ADP + Cob(II)yrinate a,c diamide + 2 L-glutamate + proton + Diphosphate  (cytoplasm)
   Genes: 927703.3.846_27.peg

21. cob(II)yrinic acid a,c-diamide reductase, EC 1.16.8.1
   2 Cob(II)yrinate a,c diamide + Nicotinamide adenine dinucleotide - reduced -> 2 Cob(I)yrinate a,c diamide + proton + Nicotinamide adenine dinucleotide  (cytoplasm)

22. cob(I)yrinic acid a,c-diamide adenosyltransferase, EC 2.5.1.17
   ATP + Cob(I)yrinate a,c diamide + proton -> Adenosyl cobyrinate diamide + triphosphate(5-)  (cytoplasm)
   Genes: 927703.3.848_31.peg or 927703.3.859_30.peg or 927703.3.860_31.peg

23. adenosylcobyric acid synthase (glutamine-hydrolysing), EC 6.3.5.10
   Adenosyl cobyrinate diamide + 4 ATP + 4 L-glutamine + 4 Water -> adenosyl-cobyric acid + 4 ADP + 4 L-glutamate + 4 proton + 4 hydrogenphosphate  (cytoplasm)
   Genes: 927703.3.1600.peg or 927703.3.829.peg

24. adenosylcobinamide-phosphate synthase, EC 6.3.1.10
   adenosyl-cobyric acid + 1-Aminopropan-2-ol + ATP -> Adenosyl cobinamide + ADP + proton + hydrogenphosphate  (cytoplasm)
   Genes: 927703.3.823_35.peg

25. adenosylcobinamide-phosphate synthase, EC 6.3.1.10
   adenosyl-cobyric acid + D-1-Aminopropan-2-ol O-phosphate + ATP -> Adenosyl cobinamide phosphate + ADP + proton + hydrogenphosphate  (cytoplasm)
   Genes: 927703.3.845_33.peg

26. Precorrin-5 C1-methyltransferase, step 2
   S-Adenosyl-L-methionine + Cobalt-precorrin-5b -> S-Adenosyl-L-homocysteine + cobalt-precorrin 6  (cytoplasm)
   Genes: 927703.3.843_13.peg

27. Oxygen Independent coproporphyrinogen-III oxidase, EC 1.3.99.22
   2 S-Adenosyl-L-methionine + Coproporphyrinogen III -> 2 Carbon dioxide + 2 5-Deoxyadenosine + 2 L-methionine + Protoporphyrinogen IX  (cytoplasm)

28. protoporphyrinogen oxidase (anaerobic), EC 1.3.3.4
   3 Fumarate + Protoporphyrinogen IX -> Protoporphyrin + 3 Succinate  (cytoplasm)

29. L threonine kinase, EC 2.7.1.177
   ATP + L-threonine -> ADP + proton + L-Threonine O-3-phosphate  (cytoplasm)

30. threonine-phosphate decarboxylase, EC 4.1.1.81
   proton + L-Threonine O-3-phosphate -> D-1-Aminopropan-2-ol O-phosphate + Carbon dioxide  (cytoplasm)
   Genes: 927703.3.847.peg

31. precorrin-3B C17-methyltransferase, EC 2.1.1.131
   S-Adenosyl-L-methionine + Precorrin 3B -> S-Adenosyl-L-homocysteine + 3 proton + Precorrin 4  (cytoplasm)
   Genes: 927703.3.838_9.peg or 927703.3.839_9.peg

32. precorrin-4 C11-methyltransferase, EC 2.1.1.133
   S-Adenosyl-L-methionine + Precorrin 4 -> S-Adenosyl-L-homocysteine + proton + Precorrin 5  (cytoplasm)
   Genes: 927703.3.840.peg

33. precorrin-6A reductase, EC 1.3.1.54
   proton + Nicotinamide adenine dinucleotide phosphate - reduced + Precorrin 6A -> Nicotinamide adenine dinucleotide phosphate + Precorrin 6B  (cytoplasm)
   Genes: 927703.3.837_15.peg

34. precorrin-6Y C5,15-methyltransferase (decarboxylating), EC 2.1.1.132
   2 S-Adenosyl-L-methionine + Precorrin 6B -> 2 S-Adenosyl-L-homocysteine + Carbon dioxide + 2 proton + Precorrin 8  (cytoplasm)
   Genes: 927703.3.841_17.peg

35. precorrin-8X methylmutase, EC 5.4.1.2
   proton + Precorrin 8 -> Hydrogenobyrinate  (cytoplasm)
   Genes: 927703.3.844_24.peg

36. Hydrogenobyrinate  <=> Hydrogenobyrinate a,c diamide, EC 6.3.5.9, 6.3.5.11
   2 ATP + 2 L-glutamine + Water + Hydrogenobyrinate -> 2 ADP + 2 L-glutamate + proton + Hydrogenobyrinate a,c diamide + Diphosphate  (cytoplasm)
   Genes: 927703.3.846_27.peg

37. alpha-ribazole 5-phosphate phosphatase, EC 3.1.3.-
   N1-(5-Phospho-alpha-D-ribosyl)-5,6-dimethylbenzimidazole + Water -> hydrogenphosphate + N1-(alpha-D-ribosyl)-5,6-dimethylbenzimidazole  (cytoplasm)
   Genes: LRATCC53608_RS01470 or LRATCC53608_RS01630

Genes: 927703.3.823_35.peg, WP_003675487.1, 927703.3.845_33.peg, 927703.3.1600.peg, 927703.3.829.peg, LRATCC53608_RS01620, LRATCC53608_RS07285, 927703.3.822_37.peg, 927703.3.838_9.peg, 927703.3.839_9.peg, 927703.3.843_13.peg, 927703.3.842_21.peg, 927703.3.837_15.peg, 927703.3.844_24.peg, 927703.3.848_31.peg, 927703.3.859_30.peg, 927703.3.860_31.peg, 927703.3.846_27.peg, LRATCC53608_RS01555, 927703.3.840.peg, 927703.3.834.peg, 927703.3.841_17.peg, LRATCC53608_RS01470, LRATCC53608_RS01630, 927703.3.835_3.peg, 927703.3.828_1.peg, 927703.3.836_2.peg, LRATCC53608_RS01560, 927703.3.847.peg

Subsystem: Vitamin B12 metabolism